Organism: Thermothelomyces thermophilus ATCC 42464. Proteins placed by automatic annotation (unreviewed entries).

Sub-pathway: L-ornithine and urea from L-arginine
Step 1 of 1: arginase (EC 3.5.3.1). Genes: MYCTH_2309375 (G2QI78)
  L-arginine + H2O = urea + L-ornithine [RHEA:20569]

Pathway: urea cycle (nitrogen metabolism) in Thermothelomyces thermophilus ATCC 42464.
